Organism: Triticum urartu
Source: PlantRegMap (part 1 of 3)
Method: promoter scan with the factor's binding motif, no further support

Genes with the motif in their promoter (6167):
EPlTURG00000000043, EPlTURG00000000099, EPlTURG00000000108, EPlTURG00000000162, EPlTURG00000000193, EPlTURG00000000233, EPlTURG00000000293, EPlTURG00000000408, EPlTURG00000000587, EPlTURG00000000640, EPlTURG00000000695, EPlTURG00000000707, EPlTURG00000000743, EPlTURG00000000855, EPlTURG00000000858, EPlTURG00000000916, EPlTURG00000000938, EPlTURG00000000952, EPlTURG00000000957, EPlTURG00000000979, EPlTURG00000001015, EPlTURG00000001045, EPlTURG00000001091, EPlTURG00000001094, EPlTURG00000001107,
EPlTURG00000001203, EPlTURG00000001256, EPlTURG00000001274, EPlTURG00000001279, EPlTURG00000001282, EPlTURG00000001295, EPlTURG00000001325, EPlTURG00000001368, EPlTURG00000001407, EPlTURG00000001504, EPlTURG00000001516, EPlTURG00000001607, EPlTURG00000001641, EPlTURG00000001706, EPlTURG00000001731, EPlTURG00000001757, EPlTURG00000001818, EPlTURG00000001883, EPlTURG00000001936, EPlTURG00000001965, EPlTURG00000001984, EPlTURG00000002048, EPlTURG00000002062, EPlTURG00000002126, EPlTURG00000002136,
EPlTURG00000002230, EPlTURG00000002235, EPlTURG00000002286, EPlTURG00000002437, EPlTURG00000002491, EPlTURG00000002558, EPlTURG00000002631, EPlTURG00000002646, EPlTURG00000002649, TRIUR3_00008, TRIUR3_00019, TRIUR3_00052, TRIUR3_00116, TRIUR3_00135, TRIUR3_00147, TRIUR3_00170, TRIUR3_00172, TRIUR3_00179, TRIUR3_00189, TRIUR3_00195, TRIUR3_00199, TRIUR3_00201, TRIUR3_00204, TRIUR3_00210, TRIUR3_00233,
TRIUR3_00236, TRIUR3_00250, TRIUR3_00257, TRIUR3_00267, TRIUR3_00283, TRIUR3_00301, TRIUR3_00313, TRIUR3_00350, TRIUR3_00390, TRIUR3_00397, TRIUR3_00398, TRIUR3_00410, TRIUR3_00412, TRIUR3_00414, TRIUR3_00418, TRIUR3_00424, TRIUR3_00427, TRIUR3_00428, TRIUR3_00433, TRIUR3_00434, TRIUR3_00440, TRIUR3_00444, TRIUR3_00448, TRIUR3_00477, TRIUR3_00491,
TRIUR3_00495, TRIUR3_00498, TRIUR3_00510, TRIUR3_00525, TRIUR3_00546, TRIUR3_00553, TRIUR3_00557, TRIUR3_00561, TRIUR3_00566, TRIUR3_00578, TRIUR3_00588, TRIUR3_00607, TRIUR3_00621, TRIUR3_00630, TRIUR3_00632, TRIUR3_00635, TRIUR3_00657, TRIUR3_00665, TRIUR3_00669, TRIUR3_00671, TRIUR3_00672, TRIUR3_00675, TRIUR3_00676, TRIUR3_00682, TRIUR3_00684,
TRIUR3_00699, TRIUR3_00703, TRIUR3_00709, TRIUR3_00717, TRIUR3_00723, TRIUR3_00727, TRIUR3_00731, TRIUR3_00733, TRIUR3_00734, TRIUR3_00735, TRIUR3_00737, TRIUR3_00747, TRIUR3_00748, TRIUR3_00749, TRIUR3_00752, TRIUR3_00766, TRIUR3_00770, TRIUR3_00771, TRIUR3_00772, TRIUR3_00773, TRIUR3_00776, TRIUR3_00778, TRIUR3_00781, TRIUR3_00784, TRIUR3_00791,
TRIUR3_00794, TRIUR3_00795, TRIUR3_00798, TRIUR3_00803, TRIUR3_00805, TRIUR3_00806, TRIUR3_00812, TRIUR3_00815, TRIUR3_00819, TRIUR3_00821, TRIUR3_00839, TRIUR3_00841, TRIUR3_00848, TRIUR3_00851, TRIUR3_00857, TRIUR3_00861, TRIUR3_00872, TRIUR3_00875, TRIUR3_00878, TRIUR3_00880, TRIUR3_00881, TRIUR3_00884, TRIUR3_00892, TRIUR3_00901, TRIUR3_00905,
TRIUR3_00919, TRIUR3_00924, TRIUR3_00933, TRIUR3_00943, TRIUR3_00947, TRIUR3_00951, TRIUR3_00952, TRIUR3_00955, TRIUR3_00957, TRIUR3_00969, TRIUR3_00979, TRIUR3_00989, TRIUR3_01017, TRIUR3_01026, TRIUR3_01029, TRIUR3_01040, TRIUR3_01050, TRIUR3_01051, TRIUR3_01057, TRIUR3_01067, TRIUR3_01070, TRIUR3_01074, TRIUR3_01083, TRIUR3_01089, TRIUR3_01090,
TRIUR3_01092, TRIUR3_01097, TRIUR3_01100, TRIUR3_01113, TRIUR3_01115, TRIUR3_01116, TRIUR3_01118, TRIUR3_01139, TRIUR3_01145, TRIUR3_01156, TRIUR3_01157, TRIUR3_01160, TRIUR3_01162, TRIUR3_01166, TRIUR3_01168, TRIUR3_01176, TRIUR3_01179, TRIUR3_01199, TRIUR3_01220, TRIUR3_01229, TRIUR3_01231, TRIUR3_01236, TRIUR3_01237, TRIUR3_01240, TRIUR3_01241,
TRIUR3_01243, TRIUR3_01258, TRIUR3_01260, TRIUR3_01261, TRIUR3_01262, TRIUR3_01264, TRIUR3_01268, TRIUR3_01283, TRIUR3_01301, TRIUR3_01304, TRIUR3_01310, TRIUR3_01315, TRIUR3_01317, TRIUR3_01318, TRIUR3_01323, TRIUR3_01326, TRIUR3_01337, TRIUR3_01340, TRIUR3_01349, TRIUR3_01351, TRIUR3_01352, TRIUR3_01353, TRIUR3_01355, TRIUR3_01359, TRIUR3_01369,
TRIUR3_01371, TRIUR3_01376, TRIUR3_01386, TRIUR3_01393, TRIUR3_01397, TRIUR3_01398, TRIUR3_01433, TRIUR3_01441, TRIUR3_01454, TRIUR3_01458, TRIUR3_01459, TRIUR3_01465, TRIUR3_01472, TRIUR3_01476, TRIUR3_01478, TRIUR3_01484, TRIUR3_01501, TRIUR3_01512, TRIUR3_01513, TRIUR3_01515, TRIUR3_01525, TRIUR3_01528, TRIUR3_01533, TRIUR3_01534, TRIUR3_01535,
TRIUR3_01548, TRIUR3_01553, TRIUR3_01554, TRIUR3_01566, TRIUR3_01568, TRIUR3_01569, TRIUR3_01572, TRIUR3_01576, TRIUR3_01584, TRIUR3_01586, TRIUR3_01595, TRIUR3_01604, TRIUR3_01606, TRIUR3_01608, TRIUR3_01609, TRIUR3_01616, TRIUR3_01618, TRIUR3_01664, TRIUR3_01671, TRIUR3_01679, TRIUR3_01682, TRIUR3_01689, TRIUR3_01690, TRIUR3_01702, TRIUR3_01709,
TRIUR3_01711, TRIUR3_01716, TRIUR3_01748, TRIUR3_01757, TRIUR3_01765, TRIUR3_01782, TRIUR3_01787, TRIUR3_01792, TRIUR3_01793, TRIUR3_01802, TRIUR3_01807, TRIUR3_01813, TRIUR3_01814, TRIUR3_01817, TRIUR3_01828, TRIUR3_01830, TRIUR3_01832, TRIUR3_01838, TRIUR3_01839, TRIUR3_01840, TRIUR3_01875, TRIUR3_01879, TRIUR3_01899, TRIUR3_01905, TRIUR3_01906,
TRIUR3_01909, TRIUR3_01919, TRIUR3_01925, TRIUR3_01932, TRIUR3_01938, TRIUR3_01944, TRIUR3_01948, TRIUR3_01949, TRIUR3_01955, TRIUR3_01963, TRIUR3_01972, TRIUR3_01973, TRIUR3_01974, TRIUR3_01978, TRIUR3_01981, TRIUR3_01982, TRIUR3_02002, TRIUR3_02003, TRIUR3_02013, TRIUR3_02041, TRIUR3_02042, TRIUR3_02046, TRIUR3_02047, TRIUR3_02048, TRIUR3_02059,
TRIUR3_02071, TRIUR3_02074, TRIUR3_02077, TRIUR3_02083, TRIUR3_02088, TRIUR3_02089, TRIUR3_02096, TRIUR3_02108, TRIUR3_02122, TRIUR3_02124, TRIUR3_02132, TRIUR3_02135, TRIUR3_02145, TRIUR3_02166, TRIUR3_02172, TRIUR3_02198, TRIUR3_02199, TRIUR3_02205, TRIUR3_02214, TRIUR3_02228, TRIUR3_02229, TRIUR3_02242, TRIUR3_02255, TRIUR3_02265, TRIUR3_02289,
TRIUR3_02290, TRIUR3_02312, TRIUR3_02315, TRIUR3_02329, TRIUR3_02335, TRIUR3_02336, TRIUR3_02338, TRIUR3_02342, TRIUR3_02350, TRIUR3_02359, TRIUR3_02365, TRIUR3_02367, TRIUR3_02379, TRIUR3_02380, TRIUR3_02381, TRIUR3_02385, TRIUR3_02389, TRIUR3_02416, TRIUR3_02427, TRIUR3_02433, TRIUR3_02436, TRIUR3_02437, TRIUR3_02440, TRIUR3_02443, TRIUR3_02444,
TRIUR3_02445, TRIUR3_02446, TRIUR3_02447, TRIUR3_02451, TRIUR3_02453, TRIUR3_02455, TRIUR3_02456, TRIUR3_02463, TRIUR3_02468, TRIUR3_02469, TRIUR3_02471, TRIUR3_02478, TRIUR3_02479, TRIUR3_02490, TRIUR3_02495, TRIUR3_02510, TRIUR3_02514, TRIUR3_02515, TRIUR3_02521, TRIUR3_02524, TRIUR3_02533, TRIUR3_02552, TRIUR3_02584, TRIUR3_02595, TRIUR3_02603,
TRIUR3_02641, TRIUR3_02647, TRIUR3_02650, TRIUR3_02651, TRIUR3_02652, TRIUR3_02659, TRIUR3_02663, TRIUR3_02665, TRIUR3_02669, TRIUR3_02675, TRIUR3_02687, TRIUR3_02692, TRIUR3_02698, TRIUR3_02722, TRIUR3_02725, TRIUR3_02729, TRIUR3_02730, TRIUR3_02734, TRIUR3_02739, TRIUR3_02741, TRIUR3_02747, TRIUR3_02757, TRIUR3_02760, TRIUR3_02764, TRIUR3_02765,
TRIUR3_02769, TRIUR3_02770, TRIUR3_02773, TRIUR3_02784, TRIUR3_02786, TRIUR3_02789, TRIUR3_02794, TRIUR3_02799, TRIUR3_02800, TRIUR3_02822, TRIUR3_02825, TRIUR3_02826, TRIUR3_02840, TRIUR3_02849, TRIUR3_02856, TRIUR3_02859, TRIUR3_02878, TRIUR3_02885, TRIUR3_02886, TRIUR3_02888, TRIUR3_02889, TRIUR3_02891, TRIUR3_02892, TRIUR3_02893, TRIUR3_02897,
TRIUR3_02904, TRIUR3_02906, TRIUR3_02921, TRIUR3_02926, TRIUR3_02933, TRIUR3_02934, TRIUR3_02935, TRIUR3_02936, TRIUR3_02942, TRIUR3_02945, TRIUR3_02951, TRIUR3_02957, TRIUR3_02965, TRIUR3_02968, TRIUR3_02972, TRIUR3_02974, TRIUR3_02978, TRIUR3_02987, TRIUR3_02991, TRIUR3_03004, TRIUR3_03005, TRIUR3_03007, TRIUR3_03010, TRIUR3_03018, TRIUR3_03031,
TRIUR3_03034, TRIUR3_03035, TRIUR3_03036, TRIUR3_03042, TRIUR3_03044, TRIUR3_03051, TRIUR3_03053, TRIUR3_03057, TRIUR3_03068, TRIUR3_03072, TRIUR3_03076, TRIUR3_03077, TRIUR3_03093, TRIUR3_03113, TRIUR3_03120, TRIUR3_03143, TRIUR3_03144, TRIUR3_03146, TRIUR3_03147, TRIUR3_03155, TRIUR3_03157, TRIUR3_03167, TRIUR3_03169, TRIUR3_03181, TRIUR3_03193,
TRIUR3_03194, TRIUR3_03195, TRIUR3_03198, TRIUR3_03200, TRIUR3_03212, TRIUR3_03219, TRIUR3_03226, TRIUR3_03233, TRIUR3_03234, TRIUR3_03235, TRIUR3_03243, TRIUR3_03256, TRIUR3_03257, TRIUR3_03262, TRIUR3_03288, TRIUR3_03293, TRIUR3_03297, TRIUR3_03305, TRIUR3_03314, TRIUR3_03322, TRIUR3_03324, TRIUR3_03331, TRIUR3_03335, TRIUR3_03342, TRIUR3_03347,
TRIUR3_03350, TRIUR3_03351, TRIUR3_03362, TRIUR3_03372, TRIUR3_03376, TRIUR3_03391, TRIUR3_03395, TRIUR3_03419, TRIUR3_03421, TRIUR3_03427, TRIUR3_03437, TRIUR3_03439, TRIUR3_03446, TRIUR3_03448, TRIUR3_03454, TRIUR3_03462, TRIUR3_03463, TRIUR3_03465, TRIUR3_03471, TRIUR3_03480, TRIUR3_03485, TRIUR3_03488, TRIUR3_03490, TRIUR3_03492, TRIUR3_03500,
TRIUR3_03501, TRIUR3_03503, TRIUR3_03506, TRIUR3_03514, TRIUR3_03524, TRIUR3_03529, TRIUR3_03543, TRIUR3_03559, TRIUR3_03560, TRIUR3_03563, TRIUR3_03564, TRIUR3_03566, TRIUR3_03567, TRIUR3_03570, TRIUR3_03571, TRIUR3_03579, TRIUR3_03582, TRIUR3_03601, TRIUR3_03605, TRIUR3_03614, TRIUR3_03616, TRIUR3_03618, TRIUR3_03619, TRIUR3_03633, TRIUR3_03651,
TRIUR3_03652, TRIUR3_03666, TRIUR3_03668, TRIUR3_03675, TRIUR3_03680, TRIUR3_03686, TRIUR3_03691, TRIUR3_03698, TRIUR3_03699, TRIUR3_03716, TRIUR3_03717, TRIUR3_03719, TRIUR3_03753, TRIUR3_03758, TRIUR3_03762, TRIUR3_03776, TRIUR3_03777, TRIUR3_03782, TRIUR3_03790, TRIUR3_03792, TRIUR3_03800, TRIUR3_03810, TRIUR3_03814, TRIUR3_03822, TRIUR3_03826,
TRIUR3_03833, TRIUR3_03836, TRIUR3_03842, TRIUR3_03860, TRIUR3_03867, TRIUR3_03872, TRIUR3_03884, TRIUR3_03885, TRIUR3_03887, TRIUR3_03897, TRIUR3_03900, TRIUR3_03907, TRIUR3_03910, TRIUR3_03913, TRIUR3_03914, TRIUR3_03918, TRIUR3_03920, TRIUR3_03927, TRIUR3_03929, TRIUR3_03949, TRIUR3_03955, TRIUR3_03961, TRIUR3_03969, TRIUR3_03977, TRIUR3_03979,
TRIUR3_03989, TRIUR3_03994, TRIUR3_03996, TRIUR3_04010, TRIUR3_04011, TRIUR3_04013, TRIUR3_04015, TRIUR3_04021, TRIUR3_04034, TRIUR3_04036, TRIUR3_04038, TRIUR3_04045, TRIUR3_04049, TRIUR3_04056, TRIUR3_04058, TRIUR3_04065, TRIUR3_04070, TRIUR3_04076, TRIUR3_04078, TRIUR3_04095, TRIUR3_04111, TRIUR3_04116, TRIUR3_04122, TRIUR3_04127, TRIUR3_04142,
TRIUR3_04143, TRIUR3_04144, TRIUR3_04150, TRIUR3_04151, TRIUR3_04153, TRIUR3_04155, TRIUR3_04158, TRIUR3_04161, TRIUR3_04174, TRIUR3_04184, TRIUR3_04195, TRIUR3_04206, TRIUR3_04207, TRIUR3_04208, TRIUR3_04212, TRIUR3_04215, TRIUR3_04217, TRIUR3_04218, TRIUR3_04222, TRIUR3_04235, TRIUR3_04239, TRIUR3_04247, TRIUR3_04254, TRIUR3_04265, TRIUR3_04270,
TRIUR3_04271, TRIUR3_04274, TRIUR3_04278, TRIUR3_04299, TRIUR3_04302, TRIUR3_04304, TRIUR3_04317, TRIUR3_04322, TRIUR3_04324, TRIUR3_04327, TRIUR3_04329, TRIUR3_04332, TRIUR3_04335, TRIUR3_04336, TRIUR3_04348, TRIUR3_04354, TRIUR3_04355, TRIUR3_04365, TRIUR3_04368, TRIUR3_04371, TRIUR3_04377, TRIUR3_04387, TRIUR3_04388, TRIUR3_04389, TRIUR3_04390,
TRIUR3_04407, TRIUR3_04410, TRIUR3_04411, TRIUR3_04433, TRIUR3_04456, TRIUR3_04457, TRIUR3_04459, TRIUR3_04469, TRIUR3_04473, TRIUR3_04500, TRIUR3_04506, TRIUR3_04507, TRIUR3_04512, TRIUR3_04529, TRIUR3_04530, TRIUR3_04547, TRIUR3_04548, TRIUR3_04550, TRIUR3_04561, TRIUR3_04563, TRIUR3_04588, TRIUR3_04597, TRIUR3_04609, TRIUR3_04614, TRIUR3_04616,
TRIUR3_04618, TRIUR3_04634, TRIUR3_04646, TRIUR3_04647, TRIUR3_04649, TRIUR3_04650, TRIUR3_04665, TRIUR3_04668, TRIUR3_04672, TRIUR3_04677, TRIUR3_04680, TRIUR3_04682, TRIUR3_04691, TRIUR3_04698, TRIUR3_04704, TRIUR3_04710, TRIUR3_04715, TRIUR3_04732, TRIUR3_04733, TRIUR3_04734, TRIUR3_04740, TRIUR3_04744, TRIUR3_04747, TRIUR3_04752, TRIUR3_04754,
TRIUR3_04771, TRIUR3_04776, TRIUR3_04785, TRIUR3_04802, TRIUR3_04812, TRIUR3_04814, TRIUR3_04815, TRIUR3_04833, TRIUR3_04843, TRIUR3_04850, TRIUR3_04851, TRIUR3_04853, TRIUR3_04858, TRIUR3_04861, TRIUR3_04868, TRIUR3_04870, TRIUR3_04872, TRIUR3_04874, TRIUR3_04879, TRIUR3_04882, TRIUR3_04884, TRIUR3_04886, TRIUR3_04891, TRIUR3_04895, TRIUR3_04901,
TRIUR3_04902, TRIUR3_04910, TRIUR3_04915, TRIUR3_04917, TRIUR3_04926, TRIUR3_04930, TRIUR3_04934, TRIUR3_04936, TRIUR3_04939, TRIUR3_04947, TRIUR3_04954, TRIUR3_04969, TRIUR3_04970, TRIUR3_04978, TRIUR3_04980, TRIUR3_04982, TRIUR3_04983, TRIUR3_04984, TRIUR3_04987, TRIUR3_04989, TRIUR3_04991, TRIUR3_04999, TRIUR3_05005, TRIUR3_05006, TRIUR3_05012,
TRIUR3_05020, TRIUR3_05027, TRIUR3_05039, TRIUR3_05040, TRIUR3_05050, TRIUR3_05053, TRIUR3_05054, TRIUR3_05056, TRIUR3_05060, TRIUR3_05064, TRIUR3_05073, TRIUR3_05082, TRIUR3_05094, TRIUR3_05097, TRIUR3_05104, TRIUR3_05107, TRIUR3_05108, TRIUR3_05115, TRIUR3_05118, TRIUR3_05122, TRIUR3_05126, TRIUR3_05131, TRIUR3_05132, TRIUR3_05152, TRIUR3_05153,
TRIUR3_05157, TRIUR3_05174, TRIUR3_05183, TRIUR3_05186, TRIUR3_05187, TRIUR3_05190, TRIUR3_05191, TRIUR3_05193, TRIUR3_05207, TRIUR3_05210, TRIUR3_05224, TRIUR3_05226, TRIUR3_05227, TRIUR3_05228, TRIUR3_05229, TRIUR3_05235, TRIUR3_05241, TRIUR3_05244, TRIUR3_05248, TRIUR3_05259, TRIUR3_05265, TRIUR3_05268, TRIUR3_05272, TRIUR3_05273, TRIUR3_05281,
TRIUR3_05283, TRIUR3_05285, TRIUR3_05286, TRIUR3_05290, TRIUR3_05292, TRIUR3_05293, TRIUR3_05306, TRIUR3_05314, TRIUR3_05321, TRIUR3_05322, TRIUR3_05328, TRIUR3_05339, TRIUR3_05341, TRIUR3_05349, TRIUR3_05351, TRIUR3_05352, TRIUR3_05363, TRIUR3_05368, TRIUR3_05369, TRIUR3_05377, TRIUR3_05380, TRIUR3_05381, TRIUR3_05383, TRIUR3_05389, TRIUR3_05391,
TRIUR3_05408, TRIUR3_05412, TRIUR3_05413, TRIUR3_05425, TRIUR3_05435, TRIUR3_05443, TRIUR3_05449, TRIUR3_05451, TRIUR3_05466, TRIUR3_05479, TRIUR3_05491, TRIUR3_05497, TRIUR3_05507, TRIUR3_05508, TRIUR3_05512, TRIUR3_05518, TRIUR3_05519, TRIUR3_05522, TRIUR3_05523, TRIUR3_05524, TRIUR3_05525, TRIUR3_05542, TRIUR3_05547, TRIUR3_05548, TRIUR3_05550,
TRIUR3_05563, TRIUR3_05568, TRIUR3_05576, TRIUR3_05582, TRIUR3_05586, TRIUR3_05591, TRIUR3_05594, TRIUR3_05595, TRIUR3_05604, TRIUR3_05619, TRIUR3_05622, TRIUR3_05625, TRIUR3_05626, TRIUR3_05627, TRIUR3_05630, TRIUR3_05633, TRIUR3_05639, TRIUR3_05656, TRIUR3_05663, TRIUR3_05668, TRIUR3_05670, TRIUR3_05686, TRIUR3_05687, TRIUR3_05689, TRIUR3_05713,
TRIUR3_05717, TRIUR3_05730, TRIUR3_05735, TRIUR3_05738, TRIUR3_05742, TRIUR3_05746, TRIUR3_05752, TRIUR3_05753, TRIUR3_05755, TRIUR3_05762, TRIUR3_05766, TRIUR3_05768, TRIUR3_05787, TRIUR3_05793, TRIUR3_05794, TRIUR3_05800, TRIUR3_05806, TRIUR3_05813, TRIUR3_05820, TRIUR3_05824, TRIUR3_05825, TRIUR3_05836, TRIUR3_05847, TRIUR3_05856, TRIUR3_05876,
TRIUR3_05878, TRIUR3_05885, TRIUR3_05892, TRIUR3_05893, TRIUR3_05905, TRIUR3_05916, TRIUR3_05920, TRIUR3_05922, TRIUR3_05925, TRIUR3_05930, TRIUR3_05940, TRIUR3_05953, TRIUR3_05956, TRIUR3_05964, TRIUR3_05972, TRIUR3_05975, TRIUR3_05982, TRIUR3_05994, TRIUR3_05995, TRIUR3_05998, TRIUR3_06001, TRIUR3_06009, TRIUR3_06025, TRIUR3_06034, TRIUR3_06037,
TRIUR3_06043, TRIUR3_06047, TRIUR3_06060, TRIUR3_06062, TRIUR3_06065, TRIUR3_06068, TRIUR3_06077, TRIUR3_06083, TRIUR3_06089, TRIUR3_06091, TRIUR3_06094, TRIUR3_06095, TRIUR3_06102, TRIUR3_06108, TRIUR3_06115, TRIUR3_06118, TRIUR3_06121, TRIUR3_06136, TRIUR3_06141, TRIUR3_06144, TRIUR3_06145, TRIUR3_06157, TRIUR3_06163, TRIUR3_06171, TRIUR3_06175,
TRIUR3_06189, TRIUR3_06197, TRIUR3_06219, TRIUR3_06226, TRIUR3_06233, TRIUR3_06247, TRIUR3_06252, TRIUR3_06254, TRIUR3_06266, TRIUR3_06279, TRIUR3_06280, TRIUR3_06282, TRIUR3_06297, TRIUR3_06299, TRIUR3_06302, TRIUR3_06306, TRIUR3_06312, TRIUR3_06315, TRIUR3_06323, TRIUR3_06330, TRIUR3_06333, TRIUR3_06334, TRIUR3_06339, TRIUR3_06340, TRIUR3_06343,
TRIUR3_06347, TRIUR3_06349, TRIUR3_06352, TRIUR3_06361, TRIUR3_06364, TRIUR3_06365, TRIUR3_06377, TRIUR3_06380, TRIUR3_06388, TRIUR3_06398, TRIUR3_06416, TRIUR3_06419, TRIUR3_06420, TRIUR3_06436, TRIUR3_06437, TRIUR3_06441, TRIUR3_06446, TRIUR3_06448, TRIUR3_06451, TRIUR3_06458, TRIUR3_06473, TRIUR3_06496, TRIUR3_06498, TRIUR3_06511, TRIUR3_06516,
TRIUR3_06518, TRIUR3_06529, TRIUR3_06552, TRIUR3_06553, TRIUR3_06563, TRIUR3_06568, TRIUR3_06569, TRIUR3_06580, TRIUR3_06593, TRIUR3_06609, TRIUR3_06611, TRIUR3_06613, TRIUR3_06623, TRIUR3_06627, TRIUR3_06634, TRIUR3_06638, TRIUR3_06639, TRIUR3_06642, TRIUR3_06646, TRIUR3_06652, TRIUR3_06658, TRIUR3_06659, TRIUR3_06660, TRIUR3_06663, TRIUR3_06664,
TRIUR3_06665, TRIUR3_06671, TRIUR3_06690, TRIUR3_06694, TRIUR3_06696, TRIUR3_06705, TRIUR3_06709, TRIUR3_06711, TRIUR3_06717, TRIUR3_06718, TRIUR3_06724, TRIUR3_06726, TRIUR3_06729, TRIUR3_06732, TRIUR3_06733, TRIUR3_06736, TRIUR3_06737, TRIUR3_06739, TRIUR3_06741, TRIUR3_06744, TRIUR3_06746, TRIUR3_06752, TRIUR3_06754, TRIUR3_06764, TRIUR3_06792,
TRIUR3_06802, TRIUR3_06803, TRIUR3_06806, TRIUR3_06820, TRIUR3_06824, TRIUR3_06826, TRIUR3_06828, TRIUR3_06838, TRIUR3_06843, TRIUR3_06861, TRIUR3_06864, TRIUR3_06865, TRIUR3_06867, TRIUR3_06873, TRIUR3_06877, TRIUR3_06878, TRIUR3_06879, TRIUR3_06880, TRIUR3_06881, TRIUR3_06886, TRIUR3_06888, TRIUR3_06895, TRIUR3_06897, TRIUR3_06898, TRIUR3_06900,
TRIUR3_06901, TRIUR3_06908, TRIUR3_06910, TRIUR3_06914, TRIUR3_06934, TRIUR3_06935, TRIUR3_06940, TRIUR3_06958, TRIUR3_06962, TRIUR3_06963, TRIUR3_06964, TRIUR3_06966, TRIUR3_06967, TRIUR3_06976, TRIUR3_06987, TRIUR3_06991, TRIUR3_06995, TRIUR3_07007, TRIUR3_07008, TRIUR3_07015, TRIUR3_07021, TRIUR3_07024, TRIUR3_07032, TRIUR3_07039, TRIUR3_07042,
TRIUR3_07045, TRIUR3_07056, TRIUR3_07059, TRIUR3_07061, TRIUR3_07068, TRIUR3_07069, TRIUR3_07072, TRIUR3_07074, TRIUR3_07087, TRIUR3_07091, TRIUR3_07098, TRIUR3_07105, TRIUR3_07109, TRIUR3_07110, TRIUR3_07124, TRIUR3_07127, TRIUR3_07145, TRIUR3_07147, TRIUR3_07151, TRIUR3_07154, TRIUR3_07161, TRIUR3_07164, TRIUR3_07167, TRIUR3_07171, TRIUR3_07172,
TRIUR3_07174, TRIUR3_07175, TRIUR3_07181, TRIUR3_07183, TRIUR3_07191, TRIUR3_07193, TRIUR3_07207, TRIUR3_07210, TRIUR3_07212, TRIUR3_07222, TRIUR3_07224, TRIUR3_07234, TRIUR3_07245, TRIUR3_07246, TRIUR3_07252, TRIUR3_07257, TRIUR3_07262, TRIUR3_07274, TRIUR3_07297, TRIUR3_07310, TRIUR3_07320, TRIUR3_07326, TRIUR3_07328, TRIUR3_07330, TRIUR3_07336,
TRIUR3_07342, TRIUR3_07343, TRIUR3_07353, TRIUR3_07355, TRIUR3_07356, TRIUR3_07364, TRIUR3_07377, TRIUR3_07378, TRIUR3_07379, TRIUR3_07384, TRIUR3_07386, TRIUR3_07409, TRIUR3_07417, TRIUR3_07432, TRIUR3_07439, TRIUR3_07442, TRIUR3_07446, TRIUR3_07448, TRIUR3_07449, TRIUR3_07453, TRIUR3_07456, TRIUR3_07458, TRIUR3_07460, TRIUR3_07463, TRIUR3_07465,
TRIUR3_07466, TRIUR3_07467, TRIUR3_07469, TRIUR3_07470, TRIUR3_07483, TRIUR3_07484, TRIUR3_07488, TRIUR3_07503, TRIUR3_07504, TRIUR3_07506, TRIUR3_07508, TRIUR3_07509, TRIUR3_07521, TRIUR3_07524, TRIUR3_07527, TRIUR3_07550, TRIUR3_07552, TRIUR3_07554, TRIUR3_07561, TRIUR3_07569, TRIUR3_07574, TRIUR3_07580, TRIUR3_07584, TRIUR3_07594, TRIUR3_07595,
TRIUR3_07596, TRIUR3_07604, TRIUR3_07607, TRIUR3_07613, TRIUR3_07624, TRIUR3_07631, TRIUR3_07637, TRIUR3_07639, TRIUR3_07643, TRIUR3_07647, TRIUR3_07649, TRIUR3_07651, TRIUR3_07653, TRIUR3_07655, TRIUR3_07658, TRIUR3_07659, TRIUR3_07668, TRIUR3_07676, TRIUR3_07677, TRIUR3_07691, TRIUR3_07708, TRIUR3_07727, TRIUR3_07728, TRIUR3_07729, TRIUR3_07730,
TRIUR3_07734, TRIUR3_07737, TRIUR3_07743, TRIUR3_07752, TRIUR3_07753, TRIUR3_07756, TRIUR3_07761, TRIUR3_07774, TRIUR3_07775, TRIUR3_07778, TRIUR3_07798, TRIUR3_07799, TRIUR3_07801, TRIUR3_07804, TRIUR3_07816, TRIUR3_07818, TRIUR3_07819, TRIUR3_07829, TRIUR3_07847, TRIUR3_07849, TRIUR3_07864, TRIUR3_07868, TRIUR3_07872, TRIUR3_07881, TRIUR3_07885,
TRIUR3_07886, TRIUR3_07888, TRIUR3_07893, TRIUR3_07898, TRIUR3_07899, TRIUR3_07904, TRIUR3_07905, TRIUR3_07907, TRIUR3_07912, TRIUR3_07913, TRIUR3_07915, TRIUR3_07918, TRIUR3_07922, TRIUR3_07926, TRIUR3_07930, TRIUR3_07936, TRIUR3_07939, TRIUR3_07952, TRIUR3_07954, TRIUR3_07972, TRIUR3_07975, TRIUR3_07976, TRIUR3_08007, TRIUR3_08014, TRIUR3_08016,
TRIUR3_08020, TRIUR3_08025, TRIUR3_08026, TRIUR3_08029, TRIUR3_08033, TRIUR3_08035, TRIUR3_08037, TRIUR3_08054, TRIUR3_08061, TRIUR3_08064, TRIUR3_08066, TRIUR3_08067, TRIUR3_08080, TRIUR3_08085, TRIUR3_08092, TRIUR3_08094, TRIUR3_08096, TRIUR3_08099, TRIUR3_08103, TRIUR3_08105, TRIUR3_08122, TRIUR3_08123, TRIUR3_08127, TRIUR3_08135, TRIUR3_08165,
TRIUR3_08166, TRIUR3_08171, TRIUR3_08174, TRIUR3_08184, TRIUR3_08186, TRIUR3_08189, TRIUR3_08190, TRIUR3_08211, TRIUR3_08213, TRIUR3_08240, TRIUR3_08242, TRIUR3_08252, TRIUR3_08259, TRIUR3_08260, TRIUR3_08261, TRIUR3_08263, TRIUR3_08264, TRIUR3_08265, TRIUR3_08270, TRIUR3_08285, TRIUR3_08289, TRIUR3_08291, TRIUR3_08302, TRIUR3_08313, TRIUR3_08319,
TRIUR3_08321, TRIUR3_08326, TRIUR3_08327, TRIUR3_08332, TRIUR3_08337, TRIUR3_08341, TRIUR3_08342, TRIUR3_08355, TRIUR3_08357, TRIUR3_08358, TRIUR3_08378, TRIUR3_08389, TRIUR3_08418, TRIUR3_08422, TRIUR3_08425, TRIUR3_08432, TRIUR3_08433, TRIUR3_08434, TRIUR3_08435, TRIUR3_08438, TRIUR3_08439, TRIUR3_08440, TRIUR3_08447, TRIUR3_08453, TRIUR3_08454,
TRIUR3_08456, TRIUR3_08457, TRIUR3_08464, TRIUR3_08488, TRIUR3_08489, TRIUR3_08491, TRIUR3_08527, TRIUR3_08528, TRIUR3_08529, TRIUR3_08538, TRIUR3_08546, TRIUR3_08552, TRIUR3_08560, TRIUR3_08563, TRIUR3_08575, TRIUR3_08576, TRIUR3_08579, TRIUR3_08581, TRIUR3_08584, TRIUR3_08588, TRIUR3_08592, TRIUR3_08594, TRIUR3_08595, TRIUR3_08603, TRIUR3_08609,
TRIUR3_08614, TRIUR3_08615, TRIUR3_08619, TRIUR3_08620, TRIUR3_08633, TRIUR3_08638, TRIUR3_08639, TRIUR3_08642, TRIUR3_08648, TRIUR3_08650, TRIUR3_08653, TRIUR3_08658, TRIUR3_08664, TRIUR3_08665, TRIUR3_08674, TRIUR3_08675, TRIUR3_08682, TRIUR3_08694, TRIUR3_08709, TRIUR3_08712, TRIUR3_08723, TRIUR3_08724, TRIUR3_08730, TRIUR3_08732, TRIUR3_08737,
TRIUR3_08739, TRIUR3_08745, TRIUR3_08746, TRIUR3_08747, TRIUR3_08760, TRIUR3_08783, TRIUR3_08803, TRIUR3_08812, TRIUR3_08819, TRIUR3_08820, TRIUR3_08821, TRIUR3_08825, TRIUR3_08837, TRIUR3_08844, TRIUR3_08860, TRIUR3_08861, TRIUR3_08868, TRIUR3_08869, TRIUR3_08876, TRIUR3_08885, TRIUR3_08886, TRIUR3_08891, TRIUR3_08892, TRIUR3_08896, TRIUR3_08904,
TRIUR3_08906, TRIUR3_08911, TRIUR3_08912, TRIUR3_08922, TRIUR3_08931, TRIUR3_08935, TRIUR3_08951, TRIUR3_08958, TRIUR3_08963, TRIUR3_08985, TRIUR3_08999, TRIUR3_09005, TRIUR3_09021, TRIUR3_09023, TRIUR3_09032, TRIUR3_09036, TRIUR3_09042, TRIUR3_09044, TRIUR3_09054, TRIUR3_09056, TRIUR3_09062, TRIUR3_09069, TRIUR3_09077, TRIUR3_09106, TRIUR3_09107,
TRIUR3_09109, TRIUR3_09111, TRIUR3_09115, TRIUR3_09135, TRIUR3_09138, TRIUR3_09145, TRIUR3_09146, TRIUR3_09147, TRIUR3_09152, TRIUR3_09155, TRIUR3_09162, TRIUR3_09171, TRIUR3_09172, TRIUR3_09174, TRIUR3_09175, TRIUR3_09182, TRIUR3_09199, TRIUR3_09200, TRIUR3_09203, TRIUR3_09208, TRIUR3_09210, TRIUR3_09215, TRIUR3_09219, TRIUR3_09226, TRIUR3_09230,
TRIUR3_09240, TRIUR3_09242, TRIUR3_09268, TRIUR3_09270, TRIUR3_09272, TRIUR3_09275, TRIUR3_09276, TRIUR3_09279, TRIUR3_09292, TRIUR3_09294, TRIUR3_09305, TRIUR3_09310, TRIUR3_09321, TRIUR3_09324, TRIUR3_09332, TRIUR3_09336, TRIUR3_09345, TRIUR3_09352, TRIUR3_09356, TRIUR3_09359, TRIUR3_09363, TRIUR3_09371, TRIUR3_09374, TRIUR3_09390, TRIUR3_09408,
TRIUR3_09415, TRIUR3_09426, TRIUR3_09427, TRIUR3_09428, TRIUR3_09429, TRIUR3_09433, TRIUR3_09435, TRIUR3_09438, TRIUR3_09440, TRIUR3_09443, TRIUR3_09450, TRIUR3_09453, TRIUR3_09454, TRIUR3_09455, TRIUR3_09460, TRIUR3_09470, TRIUR3_09476, TRIUR3_09486, TRIUR3_09488, TRIUR3_09489, TRIUR3_09490, TRIUR3_09495, TRIUR3_09508, TRIUR3_09511, TRIUR3_09514,
TRIUR3_09517, TRIUR3_09527, TRIUR3_09528, TRIUR3_09530, TRIUR3_09533, TRIUR3_09542, TRIUR3_09545, TRIUR3_09546, TRIUR3_09556, TRIUR3_09557, TRIUR3_09564, TRIUR3_09567, TRIUR3_09569, TRIUR3_09572, TRIUR3_09576, TRIUR3_09578, TRIUR3_09579, TRIUR3_09583, TRIUR3_09593, TRIUR3_09596, TRIUR3_09601, TRIUR3_09605, TRIUR3_09607, TRIUR3_09610, TRIUR3_09611,
TRIUR3_09612, TRIUR3_09613, TRIUR3_09615, TRIUR3_09624, TRIUR3_09627, TRIUR3_09649, TRIUR3_09650, TRIUR3_09656, TRIUR3_09664, TRIUR3_09672, TRIUR3_09680, TRIUR3_09683, TRIUR3_09691, TRIUR3_09712, TRIUR3_09724, TRIUR3_09727, TRIUR3_09733, TRIUR3_09746, TRIUR3_09749, TRIUR3_09756, TRIUR3_09762, TRIUR3_09778, TRIUR3_09782, TRIUR3_09783, TRIUR3_09788,
TRIUR3_09790, TRIUR3_09795, TRIUR3_09800, TRIUR3_09802, TRIUR3_09806, TRIUR3_09813, TRIUR3_09820, TRIUR3_09830, TRIUR3_09833, TRIUR3_09836, TRIUR3_09837, TRIUR3_09845, TRIUR3_09848, TRIUR3_09849, TRIUR3_09850, TRIUR3_09856, TRIUR3_09860, TRIUR3_09862, TRIUR3_09865, TRIUR3_09870, TRIUR3_09871, TRIUR3_09872, TRIUR3_09880, TRIUR3_09884, TRIUR3_09898,
TRIUR3_09901, TRIUR3_09911, TRIUR3_09919, TRIUR3_09922, TRIUR3_09924, TRIUR3_09926, TRIUR3_09928, TRIUR3_09934, TRIUR3_09942, TRIUR3_09946, TRIUR3_09949, TRIUR3_09954, TRIUR3_09960, TRIUR3_09968, TRIUR3_09970, TRIUR3_09971, TRIUR3_09972, TRIUR3_09983, TRIUR3_09985, TRIUR3_09986, TRIUR3_09989, TRIUR3_10009, TRIUR3_10011, TRIUR3_10020, TRIUR3_10034,
TRIUR3_10040, TRIUR3_10041, TRIUR3_10045, TRIUR3_10057, TRIUR3_10058, TRIUR3_10065, TRIUR3_10066, TRIUR3_10069, TRIUR3_10077, TRIUR3_10083, TRIUR3_10086, TRIUR3_10089, TRIUR3_10092, TRIUR3_10095, TRIUR3_10096, TRIUR3_10102, TRIUR3_10103, TRIUR3_10107, TRIUR3_10108, TRIUR3_10115, TRIUR3_10116, TRIUR3_10117, TRIUR3_10120, TRIUR3_10130, TRIUR3_10141,
TRIUR3_10147, TRIUR3_10155, TRIUR3_10157, TRIUR3_10159, TRIUR3_10173, TRIUR3_10174, TRIUR3_10187, TRIUR3_10188, TRIUR3_10189, TRIUR3_10206, TRIUR3_10211, TRIUR3_10212, TRIUR3_10214, TRIUR3_10226, TRIUR3_10244, TRIUR3_10252, TRIUR3_10262, TRIUR3_10264, TRIUR3_10271, TRIUR3_10276, TRIUR3_10282, TRIUR3_10285, TRIUR3_10296, TRIUR3_10303, TRIUR3_10308,
TRIUR3_10316, TRIUR3_10317, TRIUR3_10333, TRIUR3_10346, TRIUR3_10350, TRIUR3_10358, TRIUR3_10363, TRIUR3_10368, TRIUR3_10370, TRIUR3_10375, TRIUR3_10377, TRIUR3_10380, TRIUR3_10382, TRIUR3_10384, TRIUR3_10396, TRIUR3_10397, TRIUR3_10399, TRIUR3_10400, TRIUR3_10404, TRIUR3_10405, TRIUR3_10409, TRIUR3_10411, TRIUR3_10421, TRIUR3_10431, TRIUR3_10433,
TRIUR3_10439, TRIUR3_10440, TRIUR3_10441, TRIUR3_10453, TRIUR3_10454, TRIUR3_10456, TRIUR3_10458, TRIUR3_10459, TRIUR3_10464, TRIUR3_10465, TRIUR3_10468, TRIUR3_10472, TRIUR3_10483, TRIUR3_10486, TRIUR3_10491, TRIUR3_10492, TRIUR3_10497, TRIUR3_10498, TRIUR3_10505, TRIUR3_10507, TRIUR3_10509, TRIUR3_10525, TRIUR3_10527, TRIUR3_10536, TRIUR3_10549,
TRIUR3_10560, TRIUR3_10564, TRIUR3_10567, TRIUR3_10569, TRIUR3_10575, TRIUR3_10578, TRIUR3_10586, TRIUR3_10593, TRIUR3_10601, TRIUR3_10613, TRIUR3_10615, TRIUR3_10618, TRIUR3_10623, TRIUR3_10625, TRIUR3_10644, TRIUR3_10660, TRIUR3_10662, TRIUR3_10670, TRIUR3_10671, TRIUR3_10683, TRIUR3_10705, TRIUR3_10706, TRIUR3_10731, TRIUR3_10744, TRIUR3_10758,
TRIUR3_10759, TRIUR3_10768, TRIUR3_10773, TRIUR3_10775, TRIUR3_10779, TRIUR3_10783, TRIUR3_10786, TRIUR3_10787, TRIUR3_10792, TRIUR3_10794, TRIUR3_10795, TRIUR3_10803, TRIUR3_10808, TRIUR3_10809, TRIUR3_10817, TRIUR3_10824, TRIUR3_10828, TRIUR3_10832, TRIUR3_10855, TRIUR3_10861, TRIUR3_10868, TRIUR3_10870, TRIUR3_10871, TRIUR3_10876, TRIUR3_10877,
TRIUR3_10883, TRIUR3_10892, TRIUR3_10893, TRIUR3_10898, TRIUR3_10903, TRIUR3_10908, TRIUR3_10909, TRIUR3_10911, TRIUR3_10916, TRIUR3_10921, TRIUR3_10928, TRIUR3_10936, TRIUR3_10938, TRIUR3_10943, TRIUR3_10961, TRIUR3_10965, TRIUR3_10968, TRIUR3_10973, TRIUR3_10986, TRIUR3_10994, TRIUR3_10995, TRIUR3_10997, TRIUR3_11003, TRIUR3_11014, TRIUR3_11018,
TRIUR3_11025, TRIUR3_11029, TRIUR3_11038, TRIUR3_11041, TRIUR3_11043, TRIUR3_11047, TRIUR3_11051, TRIUR3_11054, TRIUR3_11055, TRIUR3_11056, TRIUR3_11057, TRIUR3_11058, TRIUR3_11062, TRIUR3_11067, TRIUR3_11071, TRIUR3_11088, TRIUR3_11091, TRIUR3_11099, TRIUR3_11106, TRIUR3_11109, TRIUR3_11110, TRIUR3_11124, TRIUR3_11126, TRIUR3_11130, TRIUR3_11131,
TRIUR3_11149, TRIUR3_11150, TRIUR3_11155, TRIUR3_11156, TRIUR3_11178, TRIUR3_11180, TRIUR3_11186, TRIUR3_11190, TRIUR3_11198, TRIUR3_11204, TRIUR3_11213, TRIUR3_11234, TRIUR3_11236, TRIUR3_11252, TRIUR3_11262, TRIUR3_11264, TRIUR3_11267, TRIUR3_11268, TRIUR3_11269, TRIUR3_11279, TRIUR3_11280, TRIUR3_11302, TRIUR3_11304, TRIUR3_11312, TRIUR3_11315,
TRIUR3_11322, TRIUR3_11323, TRIUR3_11330, TRIUR3_11338, TRIUR3_11344, TRIUR3_11348, TRIUR3_11350, TRIUR3_11351, TRIUR3_11354, TRIUR3_11355, TRIUR3_11359, TRIUR3_11362, TRIUR3_11363, TRIUR3_11364, TRIUR3_11365, TRIUR3_11373, TRIUR3_11375, TRIUR3_11376, TRIUR3_11377, TRIUR3_11382, TRIUR3_11386, TRIUR3_11396, TRIUR3_11397, TRIUR3_11401, TRIUR3_11402,
TRIUR3_11405, TRIUR3_11409, TRIUR3_11418, TRIUR3_11425, TRIUR3_11426, TRIUR3_11427, TRIUR3_11429, TRIUR3_11433, TRIUR3_11440, TRIUR3_11455, TRIUR3_11462, TRIUR3_11464, TRIUR3_11465, TRIUR3_11466, TRIUR3_11470, TRIUR3_11471, TRIUR3_11474, TRIUR3_11486, TRIUR3_11490, TRIUR3_11508, TRIUR3_11509, TRIUR3_11511, TRIUR3_11520, TRIUR3_11522, TRIUR3_11525,
TRIUR3_11534, TRIUR3_11535, TRIUR3_11548, TRIUR3_11564, TRIUR3_11567, TRIUR3_11568, TRIUR3_11569, TRIUR3_11570, TRIUR3_11572, TRIUR3_11575, TRIUR3_11576, TRIUR3_11581, TRIUR3_11583, TRIUR3_11584, TRIUR3_11588, TRIUR3_11591, TRIUR3_11597, TRIUR3_11599, TRIUR3_11604, TRIUR3_11605, TRIUR3_11611, TRIUR3_11622, TRIUR3_11623, TRIUR3_11625, TRIUR3_11628,
TRIUR3_11631, TRIUR3_11635, TRIUR3_11637, TRIUR3_11638, TRIUR3_11643, TRIUR3_11644, TRIUR3_11650, TRIUR3_11654, TRIUR3_11663, TRIUR3_11668, TRIUR3_11676, TRIUR3_11678, TRIUR3_11686, TRIUR3_11687, TRIUR3_11691, TRIUR3_11698, TRIUR3_11714, TRIUR3_11724, TRIUR3_11728, TRIUR3_11730, TRIUR3_11735, TRIUR3_11751, TRIUR3_11769, TRIUR3_11772, TRIUR3_11778,
TRIUR3_11781, TRIUR3_11782, TRIUR3_11785, TRIUR3_11799, TRIUR3_11807, TRIUR3_11809, TRIUR3_11817, TRIUR3_11818, TRIUR3_11827, TRIUR3_11829, TRIUR3_11832, TRIUR3_11833, TRIUR3_11849, TRIUR3_11853, TRIUR3_11857, TRIUR3_11859, TRIUR3_11866, TRIUR3_11868, TRIUR3_11873, TRIUR3_11888, TRIUR3_11892, TRIUR3_11893, TRIUR3_11901, TRIUR3_11913, TRIUR3_11915

Regulon: TRIUR3_32863 targets
